# beta-Alanine metabolism - Slackia exigua
KEGG pathway seig00410
Organism: Slackia exigua (Prokaryotes > Bacteria > Actinomycetota > Slackia)
Projected from a reference pathway through KEGG orthologs, so not all of it need apply to this organism.
Only part of this genome's gene assignments is listed here.
Class: Metabolism > Metabolism of other amino acids

## Reactions
beta-Alanine => Pantothenate. ATP + (R)-Pantoate + beta-Alanine <=> AMP + Diphosphate + Pantothenate (R02473, EC 6.3.2.1). Catalysed by pantoate--beta-alanine ligase: panC (M1L65_06220).
